Organism: Poecilia formosa. Proteins placed by automatic annotation (unreviewed entries).

Member: alkylglycerone-phosphate synthase (EC 2.5.1.26). Genes: ENSPFOG00000014109.1 (A0A087Y7W5)
  a long chain fatty alcohol + a 1-acylglycerone 3-phosphate = a 1-O-alkylglycerone 3-phosphate + a long-chain fatty acid + H(+) [RHEA:36171]
  1-hexadecanoylglycerone 3-phosphate + hexadecan-1-ol = 1-O-hexadecylglycerone 3-phosphate + hexadecanoate + H(+) [RHEA:40659]
  1-hexadecanoylglycerone 3-phosphate + a long-chain fatty acid = a 1-acylglycerone 3-phosphate + hexadecanoate [RHEA:40727]

Pathway: ether lipid biosynthesis (glycerolipid metabolism) in Poecilia formosa.
